# Cell cycle organisation > mitosis and meiosis > meiotic recombination > meiotic double strand break initiation

Organism: Spirodela polyrhiza
Source: MapMan bin assignment (PLAZA 5.0)

Cell cycle organisation > mitosis and meiosis > meiotic recombination > meiotic double strand break initiation > meiotic topoisomerase-VI complex (4):
- Spipo10G0007300
- Spipo16G0031800
- Spipo19G0014400
- Spipo21G0040000

Cell cycle organisation > mitosis and meiosis > meiotic recombination > meiotic double strand break initiation > accessory protein (PRD1/MEI1) (1):
Spipo13G0029900

Cell cycle organisation > mitosis and meiosis > meiotic recombination > meiotic double strand break initiation > accessory protein (PRD2/MEI4) (1):
Spipo12G0048200

Cell cycle organisation > mitosis and meiosis > meiotic recombination > meiotic double strand break initiation > accessory protein (PRD3/PAIR1) (1):
- Spipo17G0042000

Cell cycle organisation > mitosis and meiosis > meiotic recombination > meiotic double strand break initiation > accessory protein (DFO) (1):
- Spipo6G0063000

Identifier: 13.3.5.2
Parent bin: Cell cycle organisation > mitosis and meiosis > meiotic recombination
Child terms with annotated genes: Cell cycle organisation > mitosis and meiosis > meiotic recombination > meiotic double strand break initiation > meiotic topoisomerase-VI complex (4); Cell cycle organisation > mitosis and meiosis > meiotic recombination > meiotic double strand break initiation > accessory protein (PRD1/MEI1) (1); Cell cycle organisation > mitosis and meiosis > meiotic recombination > meiotic double strand break initiation > accessory protein (PRD2/MEI4) (1); Cell cycle organisation > mitosis and meiosis > meiotic recombination > meiotic double strand break initiation > accessory protein (PRD3/PAIR1) (1); Cell cycle organisation > mitosis and meiosis > meiotic recombination > meiotic double strand break initiation > accessory protein (DFO) (1)
